Peptidoglycan biosynthesis in unclassified Bacteroidales (metagenomic species pangenome msp_0987)
Subsystem of Gut microbiome atlas model msp_0987, a genome-scale metabolic model of unclassified Bacteroidales (metagenomic species pangenome msp_0987). It holds 8 reactions.
The model file names no subsystems; reactions are grouped by the subsystem or pathway that their identifiers have in BiGG, VMH, KEGG or MetaCyc, so a group may be only a fragment of its pathway.

1. UDP-N-acetylmuramoyl-L-alanyl-D-glutamyl-L-lysine:alanyl-D-alanine (rxn03140), EC 6.3.2.10
   ATP + Ala-Ala + UDP-N-acetylmuramoyl-L-alanyl-D-glutamyl-L-lysine → ADP + Phosphate + H+ + UDP-N-acetylmuramoyl-L-alanyl-D-glutamyl-L-lysyl-D-alanyl-D-alanine  (cytosol)

2. UDP-N-acetylmuramoyl-L-alanyl-D-glutamyl-L-lysine:alanyl-D-alanine (rxn03141), EC 6.3.2.10
   ATP + Ala-Ala + UDP-N-acetylmuramoyl-L-alanyl-gamma-D-glutamyl-L-lysine → ADP + Phosphate + H+ + UDPMurAc(oyl-L-Ala-D-gamma-Glu-L-Lys-D-Ala-D-Ala)  (cytosol)

3. UDPMurAc(oyl-L-Ala-D-gamma-Glu-L-Lys-D-Ala-D-Ala):undecaprenyl- (rxn03903), EC 2.7.8.13
   Undecaprenylphosphate + UDPMurAc(oyl-L-Ala-D-gamma-Glu-L-Lys-D-Ala-D-Ala) ⇌ UMP + MurAc(oyl-L-Ala-D-gamma-Glu-L-Lys-D-Ala-D-Ala)-diphospho- undecaprenol  (cytosol)

4. UDPMurAc(oyl-L-Ala-D-gamma-Glu-L-Lys-D-Ala-D-Ala):undecaprenyl- (rxn03904), EC 2.7.8.13
   Undecaprenylphosphate + UDP-N-acetylmuramoyl-L-alanyl-D-glutamyl-6-carboxy-L-lysyl-D-alanyl- D-alanine ⇌ UMP + Undecaprenyl-diphospho-N-acetylmuramoyl-L-alanyl-D-glutamyl-meso-2-6-diaminopimeloyl-D-alanyl-D-alanine  (cytosol)

5. UDP-N-acetylglucosamine-N-acetylmuramyl-(pentapeptide)pyrophosphoryl-undecaprenol N-acetylglucosamine transferase (rxn03408), EC 2.4.1.227
   UDP-N-acetylglucosamine + Undecaprenyl-diphospho-N-acetylmuramoyl-L-alanyl-D-glutamyl-meso-2-6-diaminopimeloyl-D-alanyl-D-alanine ⇌ UDP + Undecaprenyl-diphospho-N-acetylmuramoyl--N-acetylglucosamine-L-ala-D-glu-meso-2-6-diaminopimeloyl-D-ala-D-ala  (cytosol)

6. UDP-N-acetylglucosamine-N-acetylmuramyl-(pentapeptide)pyrophosphoryl-undecaprenol N-acetylglucosamine transferase (rxn03933), EC 2.4.1.227
   UDP-N-acetylglucosamine + MurAc(oyl-L-Ala-D-gamma-Glu-L-Lys-D-Ala-D-Ala)-diphospho- undecaprenol ⇌ UDP + Undecaprenyl-diphospho-N-acetylmuramoyl-(N-acetylglucosamine)-L-alanyl-gamma-D-glutamyl-L-lysyl-D-alanyl-D-alanine  (cytosol)

7. Undecaprenyl-diphospho-N-acetylmuramoyl-(N-acetylglucosamine)- (rxn03407), EC 6.3.1.2
   ATP + NH3 + Undecaprenyl-diphospho-N-acetylmuramoyl-(N-acetylglucosamine)-L-alanyl-gamma-D-glutamyl-L-lysyl-D-alanyl-D-alanine → ADP + Phosphate + H+ + Undecaprenyl-diphospho-N-acetylmuramoyl-(N-acetylglucosamine)-L-alanyl-D-isoglutaminyl-L-lysyl-D-alanyl-D-alanine  (cytosol)

8. Undecaprenyl-diphosphate phosphohydrolase (rxn03901), EC 3.6.1.27
   H2O + Bactoprenyl diphosphate → Phosphate + H+ + Undecaprenylphosphate  (cytosol)